Isopentenyl diphosphate biosynthesis via DXP pathway in Paenilisteria rustica

Class: Isoprenoid biosynthesis. Proteins placed by automatic annotation (unreviewed entries).

Sub-pathway: isopentenyl diphosphate from 1-deoxy-D-xylulose 5-phosphate
Step 1 of 6: 1-deoxy-D-xylulose-5-phosphate reductoisomerase (EC 1.1.1.267). Genes: dxr (HPK16_03530, A0A7W1T4L9)
  2-C-methyl-D-erythritol 4-phosphate + NADP(+) = 1-deoxy-D-xylulose 5-phosphate + NADPH + H(+) [RHEA:13717]
Step 2 of 6: 2-C-methyl-D-erythritol 4-phosphate cytidylyltransferase (EC 2.7.7.60). Genes: ispD (HPK16_15070, A0A7W1T901)
  2-C-methyl-D-erythritol 4-phosphate + CTP + H(+) = 4-CDP-2-C-methyl-D-erythritol + diphosphate [RHEA:13429]
Step 3 of 6: 4-(cytidine 5'-diphospho)-2-C-methyl-D-erythritol kinase (EC 2.7.1.148). Genes: ispE (HPK16_11615, A0A7W1T7M1)
  4-CDP-2-C-methyl-D-erythritol + ATP = 4-CDP-2-C-methyl-D-erythritol 2-phosphate + ADP + H(+) [RHEA:18437]
Step 4 of 6: 2-C-methyl-D-erythritol 2,4-cyclodiphosphate synthase (EC 4.6.1.12). Genes: ispF (HPK16_15075, A0A7W1T8X7)
  4-CDP-2-C-methyl-D-erythritol 2-phosphate = 2-C-methyl-D-erythritol 2,4-cyclic diphosphate + CMP [RHEA:23864]
Step 5 of 6: (E)-4-hydroxy-3-methylbut-2-enyl-diphosphate synthase (flavodoxin) (EC 1.17.7.3). Genes: ispG (HPK16_02815, A0A7W1YF48)
  (2E)-4-hydroxy-3-methylbut-2-enyl diphosphate + oxidized [flavodoxin] + H2O + 2 H(+) = 2-C-methyl-D-erythritol 2,4-cyclic diphosphate + reduced [flavodoxin] [RHEA:43604]
Step 6 of 6: 4-hydroxy-3-methylbut-2-enyl diphosphate reductase (EC 1.17.7.4). Genes: ispH (HPK16_02750, A0A7W1YF60)
  isopentenyl diphosphate + 2 oxidized [2Fe-2S]-[ferredoxin] + H2O = (2E)-4-hydroxy-3-methylbut-2-enyl diphosphate + 2 reduced [2Fe-2S]-[ferredoxin] + 2 H(+) [RHEA:24488]
  dimethylallyl diphosphate + 2 oxidized [2Fe-2S]-[ferredoxin] + H2O = (2E)-4-hydroxy-3-methylbut-2-enyl diphosphate + 2 reduced [2Fe-2S]-[ferredoxin] + 2 H(+) [RHEA:24825]
